Organism: Vibrio tapetis subsp. tapetis. Proteins placed by automatic annotation (unreviewed entries).

Other members. Genes: purR (VTAP4600_A1637, A0A2N8ZCI7)

Pathway: purine nucleotide biosynthesis (purine metabolism) in Vibrio tapetis subsp. tapetis.
